TCA cycle in Halorubrum lacusprofundi ATCC 49239

Genome GCF_000022205.1 (Euryarchaeota); 10 of 16 orthologous groups present.

- GltA, Citrate synthase (COG0372; EC 2.3.3.16): HLAC_RS03585 (WP_012659955.1, 382 aa)
  oxaloacetate + acetyl-CoA + H2O = citrate + CoA + H(+)
- AcnA, Aconitase A (COG1048; EC 4.2.1.3): HLAC_RS00490 (WP_012659348.1, 661 aa), HLAC_RS14970 (WP_009762313.1, 940 aa)
  citrate = D-threo-isocitrate
- Icd, Isocitrate dehydrogenase (COG0538; EC 1.1.1.42): HLAC_RS11580 (WP_015911027.1, 420 aa)
  D-threo-isocitrate + NADP(+) = 2-oxoglutarate + CO2 + NADPH
- LeuB, Isocitrate dehydrogenase (COG0473; EC 1.1.1.42): HLAC_RS04305 (WP_015909619.1, 332 aa)
  D-threo-isocitrate + NADP(+) = 2-oxoglutarate + CO2 + NADPH
- SucD, Succinyl-CoA synthetase, alpha subunit (COG0074; EC 6.2.1.5): HLAC_RS10965 (WP_015910906.1, 289 aa)
  succinate + ATP + CoA = succinyl-CoA + ADP + phosphate
- SucC, Succinyl-CoA synthetase, beta subunit (COG0045; EC 6.2.1.5): HLAC_RS10960 (WP_015910905.1, 381 aa)
  succinate + ATP + CoA = succinyl-CoA + ADP + phosphate
- SdhA, Succinate dehydrogenase, flavoprotein subunit (COG1053; EC 1.3.5.1): HLAC_RS05415 (WP_015909837.1, 482 aa), HLAC_RS09895 (WP_015910693.1, 609 aa)
  a quinone + succinate = fumarate + a quinol
- SdhB/FrdB, Succinate dehydrogenase, Fe-S protein subunit (COG0479; EC 1.3.5.1): HLAC_RS09890 (WP_015910692.1, 296 aa)
  a quinone + succinate = fumarate + a quinol
- FumC, Fumarase hydratase, class II (COG0114; EC 4.2.1.2): HLAC_RS10950 (WP_015910903.1, 469 aa)
  (S)-malate = fumarate + H2O
- Mdh, Malate dehydrogenase (COG0039; EC 1.1.1.37): HLAC_RS13150 (WP_015911330.1, 304 aa)
  (S)-malate + NAD(+) = oxaloacetate + NADH + H(+)
Not found in this genome: AcnB (COG1049), IcdM (COG2838), SucA (COG0567), TtdA (COG1951), FumA (COG1838), AllD (COG2055)
